Flavobacteria_sp._BBFL7_SEED_model (yw595/SEED): Cysteine and methionine metabolism
Organism: Flavobacteria bacterium BBFL7
10 reactions and 10 genes.
The model file names no subsystems; reactions are grouped by the subsystem or pathway that their identifiers have in BiGG, VMH, KEGG or MetaCyc, so a group may be only a fragment of its pathway.

1. S-Adenosyl-L-homocysteine hydrolase, EC 3.3.1.1
   H2O + S-Adenosyl-homocysteine ⇌ Homocysteine + Adenosine  (cytosol)
   Genes: peg.2200

2. O-Acetyl-L-homoserine acetate-lyase (adding methanethiol), EC 2.5.1.49
   H2S2O3 + O-Acetyl-L-homoserine + trdrd ⇌ Acetate + Sulfite + Homocysteine + trdox  (cytosol)
   Genes: peg.2703

3. O-Acetyl-L-homoserine succinate-lyase (adding cysteine), EC 2.5.1.49
   L-Cysteine + O-Acetyl-L-homoserine ⇌ Acetate + Cystathionine  (cytosol)
   Genes: peg.2437

4. O-Succinyl-L-homoserine succinate-lyase (adding cysteine), EC 2.5.1.48
   H2S + O-Succinyl-L-homoserine ⇌ Succinate + H+ + Homocysteine  (cytosol)
   Genes: peg.2703

5. L-methionine:oxidized-thioredoxin S-oxidoreductase, EC 1.8.4.13
   H2O + L-Methionine + trdox ⇌ L-Methionine S-oxide + trdrd  (cytosol)
   Genes: (peg.91) or (peg.614) or (peg.1714)

6. L-Cysteine L-homocysteine-lyase (deaminating), EC 4.4.1.1
   H2O + L-Cysteine → NH3 + Pyruvate + H2S  (cytosol)
   Genes: (peg.1449) or (peg.2598)

7. O-Acetyl-L-homoserine acetate-lyase (adding methanethiol), EC 2.5.1.49
   H2S + O-Acetyl-L-homoserine → Acetate + H+ + Homocysteine  (cytosol)
   Genes: peg.2703

8. Acetyl-CoA:L-homoserine O-acetyltransferase, EC 2.3.1.31
   Acetyl-CoA + L-Homoserine → CoA + O-Acetyl-L-homoserine  (cytosol)
   Genes: peg.2704

9. ATP:L-methione S-adenosyltransferase, EC 2.5.1.6
   H2O + ATP + L-Methionine → Phosphate + PPi + S-Adenosyl-L-methionine  (cytosol)
   Genes: peg.2702

10. O-Succinyl-L-homoserine succinate-lyase (adding cysteine), EC 2.5.1.48
   H2O + O-Succinyl-L-homoserine → NH3 + Succinate + H+ + 2-Oxobutyrate  (cytosol)
   Genes: peg.2437

Genes: peg.2703, peg.2200, peg.2437, peg.91, peg.614, peg.1714, peg.1449, peg.2598, peg.2704, peg.2702